MapMan bin: RNA biosynthesis > organelle machinery > RNA polymerase activities > plastid-encoded RNA polymerase (PEP) complex > essential co-factor components > component PAP3/TAC10
Species: Solanum lycopersicum
Database: MapMan bin assignment (MapMan store resource 539)
Identifier: 15.6.1.2.2.3
Parent bin: RNA biosynthesis > organelle machinery > RNA polymerase activities > plastid-encoded RNA polymerase (PEP) complex > essential co-factor components

Genes assigned to this bin (1):
- CIP5 (CONSTANS interacting protein 5)
